Organism: Dendrothele bispora CBS 962.96. Proteins placed by automatic annotation (unreviewed entries).

Sub-pathway: L-alpha-aminoadipate from 2-oxoglutarate
Step 1 of 5: homocitrate synthase (EC 2.3.3.14). Genes: K435DRAFT_748740 (A0A4S8MJV0), K435DRAFT_969468 (A0A4V6T576)
  acetyl-CoA + 2-oxoglutarate + H2O = (2R)-homocitrate + CoA + H(+) [RHEA:12929]
Step 3 of 5: homoaconitate hydratase (EC 4.2.1.36). Genes: K435DRAFT_775285 (A0A4S8MKQ8)
  (2R,3S)-homoisocitrate = cis-homoaconitate + H2O [RHEA:15485]

Sub-pathway: L-lysine from L-alpha-aminoadipate (fungal route)
Step 1 of 3: L-aminoadipate-semialdehyde dehydrogenase (EC 1.2.1.31); L-2-aminoadipate reductase (EC 1.2.1.95). Genes: K435DRAFT_786100 (A0A4S8KSN2)
  (S)-2-amino-6-oxohexanoate + NAD(+) + H2O = L-2-aminoadipate + NADH + 2 H(+) [RHEA:12308]
  (S)-2-amino-6-oxohexanoate + NADP(+) + H2O = L-2-aminoadipate + NADPH + 2 H(+) [RHEA:12304]
  (S)-2-amino-6-oxohexanoate + AMP + diphosphate + NADP(+) = L-2-aminoadipate + NADPH + ATP + H(+) [RHEA:46936]
Step 3 of 3: saccharopine dehydrogenase (NAD(+), L-lysine-forming) (EC 1.5.1.7). Genes: K435DRAFT_667512 (A0A4V4HFH2)
  L-saccharopine + NAD(+) + H2O = L-lysine + 2-oxoglutarate + NADH + H(+) [RHEA:12440]

Pathway: L-lysine biosynthesis via AAA pathway (amino-acid biosynthesis) in Dendrothele bispora CBS 962.96.
